# Ubiquitin mediated proteolysis - Rhinichthys klamathensis goyatoka (western speckled dace)
KEGG pathway rkg04120
Organism: Rhinichthys klamathensis goyatoka (western speckled dace) (Eukaryotes > Animals > Fishes > Cypriniformes)
Projected from a reference pathway through KEGG orthologs, so not all of it need apply to this organism.
Class: Genetic Information Processing > Folding, sorting and degradation

Protein ubiquitination plays an important role in eukaryotic cellular processes. It mainly functions as a signal for 26S proteasome dependent protein degradation. The addition of ubiquitin to proteins being degraded is performed by a reaction cascade consisting of three enzymes, named E1 (ubiquitin activating enzyme), E2 (ubiquitin conjugating enzyme), and E3 (ubiquitin ligase). Each E3 has specificity to its substrate, or proteins to be targeted by ubiquitination. Many E3s are discovered in eukaryotes and they are classified into four types: HECT type, U-box type, single RING-finger type, and multi-subunit RING-finger type. Multi-subunit RING-finger E3s are exemplified by cullin-Rbx E3s and APC/C. They consist of a RING-finger-containing subunit (RBX1 or RBX2) that functions to bind E2s, a scaffold-like cullin molecule, adaptor proteins, and a target recognizing subunit that binds substrates.

Genes
cdc34a (130071966): cell division cycle 34 homolog (S. cerevisiae) a [K02207; EC 2.3.2.23]
cdc34b (130087228): cell division cycle 34 homolog (S. cerevisiae) b [K02207; EC 2.3.2.23]
ube2r2 (130090796): ubiquitin-conjugating enzyme E2 R2 [K02207; EC 2.3.2.23]
uba52 (130075342): ubiquitin-60S ribosomal protein L40 [K02927]
130090946: ubiquitin-40S ribosomal protein S27a-like [K02977]
rps27a (130101336): ubiquitin-40S ribosomal protein S27a [K02977]
skp1 (130077503): S-phase kinase-associated protein 1 [K03094]
traf6 (130077123): TNF receptor-associated factor 6 [K03175; EC 2.3.2.27]
uba1 (130076666): ubiquitin-like modifier-activating enzyme 1 isoform X1 [K03178; EC 6.2.1.45]
uba7 (130104113): ubiquitin-like modifier-activating enzyme 1 [K03178; EC 6.2.1.45]
cul1a (130087200): cullin-1a [K03347]
cul1b (130087641): cullin-1b [K03347]
anapc1 (130085081): anaphase-promoting complex subunit 1 isoform X1 [K03348]
anapc2 (130071156): anaphase-promoting complex subunit 2 [K03349]
cdc27 (130070280): cell division cycle protein 27 homolog isoform X1 [K03350]
anapc4 (130091765): anaphase-promoting complex subunit 4 isoform X1 [K03351]
anapc5 (130081868): anaphase-promoting complex subunit 5 [K03352]
cdc16 (130069183): cell division cycle protein 16 homolog [K03353]
anapc7 (130091688): anaphase-promoting complex subunit 7 [K03354]
cdc23 (130095507): cell division cycle protein 23 homolog [K03355]
anapc10 (130083763): anaphase-promoting complex subunit 10 [K03357]
anapc11 (130081189): anaphase-promoting complex subunit 11 isoform X1 [K03358]
cdc26 (130086724): anaphase-promoting complex subunit CDC26 [K03359]
130078454: F-box and WD repeat domain-containing 11-A isoform X1 [K03362]
fbxw11b (130082939): F-box and WD repeat domain-containing 11-B isoform X1 [K03362]
cdc20 (130094469): cell division cycle protein 20 homolog [K03363]
fzr1a (130086180): fizzy/cell division cycle 20 related 1a [K03364]
fzr1b (130096974): fizzy-related protein homolog [K03364]
rbx1 (130075990): E3 ubiquitin-protein ligase RBX1 [K03868; EC 2.3.2.32]
cul3a (130087257): cullin-3a [K03869]
cul3b (130104321): cullin-3b [K03869]
cul2 (130072108): cullin-2 [K03870]
vhl (130087516): von Hippel-Lindau disease tumor suppressor [K03871]
vhll (130089869): von Hippel-Lindau-like protein [K03871]
eloca (130087627): elongin C paralog a isoform X1 [K03872]
elocb (130101676): elongin C paralog b [K03872]
elob (130097238): elongin-B [K03873]
skp2 (130096485): S-phase kinase-associated protein 2 isoform X1 [K03875]
map3k1 (130069364): mitogen-activated protein kinase kinase kinase 1 isoform X1 [K04416; EC 2.7.11.25]
siah1 (130087579): E3 ubiquitin-protein ligase Siah1 isoform X1 [K04506; EC 2.3.2.27]
ube2l3a (130075896): ubiquitin-conjugating enzyme E2 L3a [K04552; EC 2.3.2.23]
ube2l3b (130088099): ubiquitin-conjugating enzyme E2 L3b [K04552; EC 2.3.2.23]
ube2j2 (130090580): ubiquitin-conjugating enzyme E2 J2 [K04554; EC 2.3.2.23]
ube2g2 (130101376): ubiquitin-conjugating enzyme E2 G2 [K04555; EC 2.3.2.23]
prkn (130084763): E3 ubiquitin-protein ligase parkin [K04556; EC 2.3.2.31]
ube2ka (130078669): ubiquitin-conjugating enzyme E2Ka (UBC1 homolog, yeast) [K04649; EC 2.3.2.23]
ube2kb (130099384): ubiquitin-conjugating enzyme E2Kb (UBC1 homolog, yeast) [K04649; EC 2.3.2.23]
smurf2 (130075974): E3 ubiquitin-protein ligase SMURF2 isoform X1 [K04678; EC 2.3.2.26]
smurf1 (130095012): E3 ubiquitin-protein ligase SMURF1 isoform X1 [K04678; EC 2.3.2.26]
socs1a (130090672): suppressor of cytokine signaling 1a [K04694]
socs1b (130096861): suppressor of cytokine signaling 1b [K04694]
socs3a (130095244): suppressor of cytokine signaling 3a [K04696]
socs3b (130105422): suppressor of cytokine signaling 3b [K04696]
pias1b (130087883): E3 SUMO-protein ligase PIAS1 [K04706; EC 2.3.2.-]
pias1a (130099610): E3 SUMO-protein ligase PIAS1 [K04706; EC 2.3.2.-]
cbl (130096733): E3 ubiquitin-protein ligase CBL [K04707; EC 2.3.2.27]
xiap (130075600): E3 ubiquitin-protein ligase XIAP isoform X1 [K04725; EC 2.3.2.27]
wwp2 (130085983): NEDD4-like E3 ubiquitin-protein ligase WWP2 isoform X1 [K05630; EC 2.3.2.26]
itcha (130077334): itchy E3 ubiquitin protein ligase a isoform X1 [K05632; EC 2.3.2.26]
itchb (130083753): itchy E3 ubiquitin protein ligase b [K05632; EC 2.3.2.26]
130078815: NEDD4-like E3 ubiquitin-protein ligase WWP1 [K05633; EC 2.3.2.26]
mdm2 (130082677): E3 ubiquitin-protein ligase Mdm2 isoform X1 [K06643; EC 2.3.2.27]
ube2c (130104157): ubiquitin-conjugating enzyme E2 C [K06688; EC 2.3.2.23]
ube2d1a (130070652): ubiquitin-conjugating enzyme E2 D1a [K06689; EC 2.3.2.23]
ube2d1b (130080528): ubiquitin-conjugating enzyme E2 D1b [K06689; EC 2.3.2.23]
ube2d4 (130082129): ubiquitin-conjugating enzyme E2 D4 [K06689; EC 2.3.2.23]
ube2d2 (130084770): ubiquitin-conjugating enzyme E2 D2 [K06689; EC 2.3.2.23]
ube2d2l (130095639): ubiquitin-conjugating enzyme E2D 2 (UBC4/5 homolog, yeast), like isoform X1 [K06689; EC 2.3.2.23]
ube2d3 (130102887): ubiquitin-conjugating enzyme E2 D3 isoform X1 [K06689; EC 2.3.2.23]
rhobtb2b (130077914): rho-related BTB domain-containing protein 2 isoform X1 [K07868]
rhobtb1 (130080519): rho-related BTB domain-containing protein 1 isoform X1 [K07868]
rhobtb2a (130082095): rho-related BTB domain-containing protein 2 isoform X1 [K07868]
rhobtb4 (130103709): rho related BTB domain containing 4 [K07868]
mid1 (130072538): E3 ubiquitin-protein ligase Midline-1 [K08285; EC 2.3.2.27]
ubc (130094911): polyubiquitin-C [K08770]
ubb (130103749): ubiquitin B/C [K08770]
stub1 (130096963): E3 ubiquitin-protein ligase CHIP [K09561; EC 2.3.2.27]
fbxo2 (130085974): LOW QUALITY PROTEIN: F-box only protein 2 [K10099]
ddb2 (130087958): DNA damage-binding protein 2 isoform X1 [K10140]
cop1 (130074006): E3 ubiquitin-protein ligase COP1 [K10143; EC 2.3.2.27]
rchy1 (130088163): RING finger and CHY zinc finger domain-containing protein 1 isoform X1 [K10144; EC 2.3.2.27]
fbxw7 (130099402): F-box/WD repeat-containing protein 7 isoform X1 [K10260]
fbxw8 (130088129): F-box/WD repeat-containing protein 8 [K10264]
fbxo4 (130072443): F-box only protein 4 isoform X1 [K10291]
klhl13 (130072665): kelch-like protein 13 isoform X1 [K10447]
si:rp71-68n21.9 (130076380): kelch-like protein 9 isoform X1 [K10447]
keap1a (130070221): kelch-like ECH-associated protein 1A [K10456]
keap1b (130100559): kelch-like ECH-associated protein 1B [K10456]
ercc8 (130091597): DNA excision repair protein ERCC-8 [K10570]
det1 (130085191): DET1 homolog [K10571]
ube2a (130069645): ubiquitin-conjugating enzyme E2 A [K10573; EC 2.3.2.23]
ube2al (130085847): ubiquitin conjugating enzyme E2 A, like [K10573; EC 2.3.2.23]
130087744: ubiquitin-conjugating enzyme E2 A-like isoform X1 [K10573; EC 2.3.2.23]
ube2b (130077510): ubiquitin-conjugating enzyme E2 B isoform X1 [K10574; EC 2.3.2.23]
ube2g1a (130079377): ubiquitin-conjugating enzyme E2 G1a [K10575; EC 2.3.2.23]
ube2g1b (130102275): ubiquitin-conjugating enzyme E2G 1b [K10575; EC 2.3.2.23]
ube2h (130071162): ubiquitin-conjugating enzyme E2 H [K10576; EC 2.3.2.23]
130075980: SUMO-conjugating enzyme UBC9-like [K10577]
ube2ia (130076611): SUMO-conjugating enzyme UBC9-B [K10577]
ube2ib (130103320): SUMO-conjugating enzyme UBC9-A [K10577]
ube2j1 (130081845): ubiquitin-conjugating enzyme E2 J1 [K10578; EC 2.3.2.23]
ube2m (130077969): NEDD8-conjugating enzyme Ubc12 [K10579; EC 2.3.2.34]
ube2nb (130080063): ubiquitin-conjugating enzyme E2Nb [K10580; EC 2.3.2.23]
ube2na (130094775): ubiquitin-conjugating enzyme E2Na [K10580; EC 2.3.2.23]
ube2o (130081161): (E3-independent) E2 ubiquitin-conjugating enzyme UBE2O [K10581; EC 2.3.2.24]
130078482: ubiquitin-conjugating enzyme E2 Q2-like isoform X1 [K10582; EC 2.3.2.23]
ube2ql1 (130087908): ubiquitin-conjugating enzyme E2Q-like protein 1 [K10582; EC 2.3.2.23]
ube2q2 (130104464): ubiquitin-conjugating enzyme E2 Q2 isoform X1 [K10582; EC 2.3.2.23]
ube2s (130104173): ubiquitin-conjugating enzyme E2 S [K10583; EC 2.3.2.23]
ube2z (130070281): ubiquitin-conjugating enzyme E2 Z [K10585; EC 2.3.2.23]
birc6 (130070594): baculoviral IAP repeat-containing protein 6 isoform X1 [K10586; EC 2.3.2.23]
ube3a (130087570): ubiquitin-protein ligase E3A [K10587; EC 2.3.2.26]
ube3b (130097140): ubiquitin-protein ligase E3B [K10588; EC 2.3.2.26]
trip12 (130073780): E3 ubiquitin-protein ligase TRIP12 isoform X1 [K10590; EC 2.3.2.26]
huwe1 (130073704): E3 ubiquitin-protein ligase HUWE1 isoform X1 [K10592; EC 2.3.2.26]
ubr5 (130091506): E3 ubiquitin-protein ligase UBR5 isoform X1 [K10593; EC 2.3.2.26]
130090764: probable E3 ubiquitin-protein ligase HERC1 isoform X1 [K10594; EC 2.3.2.26]
herc1 (130101557): probable E3 ubiquitin-protein ligase HERC1 isoform X1 [K10594; EC 2.3.2.26]
herc2 (130087578): E3 ubiquitin-protein ligase HERC2 isoform X1 [K10595; EC 2.3.2.26]
ube4a (130096739): ubiquitin conjugation factor E4 A [K10596; EC 2.3.2.27]
ube4b (130074048): ubiquitin conjugation factor E4 B isoform X1 [K10597; EC 2.3.2.27]
ppil2 (130088107): RING-type E3 ubiquitin-protein ligase PPIL2 [K10598; EC 5.2.1.8]
prpf19 (130102859): pre-mRNA-processing factor 19 [K10599; EC 2.3.2.27]
ubox5 (130076737): RING finger protein 37 [K10600; EC 2.3.2.27]
syvn1 (130084856): E3 ubiquitin-protein ligase synoviolin [K10601; EC 2.3.2.27]
130091521: E3 ubiquitin-protein ligase NHLRC1-like [K10602; EC 2.3.2.27]
aire (130070941): LOW QUALITY PROTEIN: autoimmune regulator [K10603]
mgrn1b (130087011): E3 ubiquitin-protein ligase MGRN1b [K10604; EC 2.3.2.27]
mgrn1a (130088584): probable E3 ubiquitin-protein ligase MGRN1 isoform X1 [K10604; EC 2.3.2.27]
fancl (130072059): E3 ubiquitin-protein ligase FANCL [K10606; EC 2.3.2.27]
trim32 (130089430): E3 ubiquitin-protein ligase TRIM32 [K10607; EC 2.3.2.27]
trim37 (130105501): E3 ubiquitin-protein ligase TRIM37 [K10608; EC 2.3.2.27]
cul4a (130082205): cullin-4A [K10609]
cul4b (130090906): cullin-4B isoform X1 [K10609]
ddb1 (130106029): DNA damage-binding protein 1 isoform X1 [K10610]
rnf7 (130073772): RING-box protein 2 [K10611]
cul5a (130077788): cullin-5a [K10612]
cul5b (130096478): cullin-5 isoform X1 [K10612]
herc3 (130087312): probable E3 ubiquitin-protein ligase HERC3 [K10614; EC 2.3.2.26]
herc4 (130069003): probable E3 ubiquitin-protein ligase HERC4 isoform X1 [K10615; EC 2.3.2.26]
sae1 (130096757): SUMO-activating enzyme subunit 1 [K10684; EC 6.2.1.45]
uba2 (130085200): SUMO-activating enzyme subunit 2 [K10685; EC 6.2.1.45]
uba3 (130086696): NEDD8-activating enzyme E1 catalytic subunit isoform X1 [K10686; EC 6.2.1.64]
ube2f (130091026): NEDD8-conjugating enzyme UBE2F [K10687; EC 2.3.2.34]
ube2wb (130087693): probable ubiquitin-conjugating enzyme E2 W-B [K10688; EC 2.3.2.23, 2.3.2.25]
ube2wa (130101673): probable ubiquitin-conjugating enzyme E2 W-A isoform X1 [K10688; EC 2.3.2.23, 2.3.2.25]
uba6 (130089525): ubiquitin-like modifier-activating enzyme 6 [K10699; EC 6.2.1.45]
anapc13 (130096558): anaphase-promoting complex subunit 13 [K12456]
nedd4l (130090772): E3 ubiquitin-protein ligase NEDD4-like isoform X1 [K13305; EC 2.3.2.26]
birc2 (130096507): baculoviral IAP repeat-containing protein 2 [K16060]
birc7 (130070790): baculoviral IAP repeat-containing protein 7 isoform X1 [K16061]
pias2 (130103784): E3 SUMO-protein ligase PIAS2 isoform X1 [K16063; EC 2.3.2.-]
pias4a (130089194): E3 SUMO-protein ligase PIAS4-A [K16065; EC 2.3.2.27]
ube2e2 (130077402): ubiquitin-conjugating enzyme E2 E2 [K20217; EC 2.3.2.23]
ube2e3 (130100301): ubiquitin-conjugating enzyme E2 E3 [K20217; EC 2.3.2.23]
cblb (130075555): E3 ubiquitin-protein ligase CBL-B isoform X1 [K22517; EC 2.3.2.27]
cblc (130101867): E3 ubiquitin-protein ligase CBL-C isoform X1 [K22518; EC 2.3.2.27]
anapc15 (130085498): anaphase-promoting complex subunit 15 isoform X1 [K25228]
anapc16 (130079494): anaphase-promoting complex subunit 16 [K25229]
